4-hydroxybenzoate biosynthesis III (plants) in Minicystis rosea
Subsystem of Minicystis-rosea (paromita98/RECONSTRUCTION-OF-GENOME-SCALE-METABOLIC-MODEL), a genome-scale metabolic model of Minicystis rosea. It holds 44 reactions and 9 genes.

1. Succinyl-CoA:acetyl-CoA C-acyltransferase, EC 2.3.1.16
   CoA + 3-Oxoadipyl-CoA → Acetyl-CoA + Succinyl-CoA  (cytosol)
   Genes: NZ_CP016211_1_11582027_11580759 or NZ_CP016211_1_11746263_11747450
   KEGG R00829; MetaNetX MNXR94967

2. acetyl-CoA:propanoyl-CoA 2-C-acetyltransferase, EC 2.3.1.16
   Acetyl-CoA + Propionyl-CoA ⇌ CoA + 2-Methylacetoacetyl-CoA  (cytosol)
   Genes: NZ_CP016211_1_11582027_11580759 or NZ_CP016211_1_11746263_11747450
   KEGG R00927; MetaNetX MNXR95195

3. butanoyl-CoA:acetyl-CoA C-butanoyltransferase, EC 2.3.1.16, 2.3.1.9
   Acetyl-CoA + Butyryl-CoA ⇌ CoA + 3-Oxohexanoyl-CoA  (cytosol)
   Genes: NZ_CP016211_1_11582027_11580759 or NZ_CP016211_1_11746263_11747450
   KEGG R01177; MetaNetX MNXR95196

4. (S)-Hydroxyhexanoyl-CoA:NAD+ oxidoreductase, EC 1.1.1.35
   NAD + (S)-Hydroxyhexanoyl-CoA ⇌ H+ + NADH + 3-Oxohexanoyl-CoA  (cytosol)
   Genes: NZ_CP016211_1_11580693_11578555 or NZ_CP016211_1_3588381_3586222
   KEGG R04748; MetaNetX MNXR100543

5. Octanoyl-CoA:acetyl-CoA C-acyltransferase, EC 2.3.1.16
   Acetyl-CoA + Octanoyl-CoA ⇌ CoA + 3-Oxodecanoyl-CoA  (cytosol)
   Genes: NZ_CP016211_1_11582027_11580759 or NZ_CP016211_1_11746263_11747450
   KEGG R03778; MetaNetX MNXR95198

6. (S)-Hydroxydecanoyl-CoA:NAD+ oxidoreductase, EC 1.1.1.35
   NAD + (S)-Hydroxydecanoyl-CoA ⇌ H+ + NADH + 3-Oxodecanoyl-CoA  (cytosol)
   Genes: NZ_CP016211_1_11580693_11578555 or NZ_CP016211_1_3588381_3586222
   KEGG R04743; MetaNetX MNXR100545

7. myristoyl-CoA:acetylCoA C-myristoyltransferase, EC 2.3.1.16
   Acetyl-CoA + Myristoyl-CoA ⇌ CoA + 3-Oxopalmitoyl-CoA  (cytosol)
   Genes: NZ_CP016211_1_11582027_11580759 or NZ_CP016211_1_11746263_11747450
   KEGG R03991; MetaNetX MNXR95203

8. (S)-3-Hydroxyhexadecanoyl-CoA:NAD+ oxidoreductase, EC 1.1.1.35
   NAD + (S)-3-Hydroxyhexadecanoyl-CoA ⇌ H+ + NADH + 3-Oxopalmitoyl-CoA  (cytosol)
   Genes: NZ_CP016211_1_11580693_11578555 or NZ_CP016211_1_3588381_3586222
   KEGG R04737; MetaNetX MNXR100548

9. Decanoyl-CoA:acetyl-CoA C-acyltransferase, EC 2.3.1.16
   Acetyl-CoA + Decanoyl-CoA ⇌ CoA + 3-Oxododecanoyl-CoA  (cytosol)
   Genes: NZ_CP016211_1_11582027_11580759 or NZ_CP016211_1_11746263_11747450
   KEGG R04742; MetaNetX MNXR95200

10. (S)-3-Hydroxydodecanoyl-CoA:NAD+ oxidoreductase, EC 1.1.1.35
   NAD + (S)-3-Hydroxydodecanoyl-CoA ⇌ H+ + NADH + 3-Oxododecanoyl-CoA  (cytosol)
   Genes: NZ_CP016211_1_11580693_11578555 or NZ_CP016211_1_3588381_3586222
   KEGG R04741; MetaNetX MNXR100546

11. Hexanoyl-CoA:acetyl-CoA C-acyltransferase, EC 2.3.1.16
   Acetyl-CoA + Hexanoyl-CoA ⇌ CoA + 3-Oxooctanoyl-CoA  (cytosol)
   Genes: NZ_CP016211_1_11582027_11580759 or NZ_CP016211_1_11746263_11747450
   KEGG R04747; MetaNetX MNXR109092

12. (S)-Hydroxyoctanoyl-CoA:NAD+ oxidoreductase, EC 1.1.1.35
   NAD + (S)-Hydroxyoctanoyl-CoA ⇌ H+ + NADH + 3-Oxooctanoyl-CoA  (cytosol)
   Genes: NZ_CP016211_1_11580693_11578555 or NZ_CP016211_1_3588381_3586222
   KEGG R04745; MetaNetX MNXR100544

13. rxn03796, EC 2.3.1.16
   CoA + Benzoyl acetyl-CoA ⇌ H+ + Acetyl-CoA + Benzoyl-CoA  (cytosol)
   Genes: NZ_CP016211_1_11582027_11580759 or NZ_CP016211_1_11746263_11747450
   KEGG R05506; MetaNetX MNXR109642

14. Acyl-CoA:acetyl-CoA C-acyltransferase, EC 2.3.1.16
   Acetyl-CoA + Acyl-CoA ⇌ CoA + 3-Oxoacyl-CoA  (cytosol)
   Genes: NZ_CP016211_1_11582027_11580759 or NZ_CP016211_1_11746263_11747450
   KEGG R00391; MetaNetX MNXR100928

15. (3S)-3-Hydroxyacyl-CoA:NAD+ oxidoreductase, EC 1.1.1.35
   NAD + (S)-3-Hydroxyacyl-CoA ⇌ H+ + NADH + 3-Oxoacyl-CoA  (cytosol)
   Genes: NZ_CP016211_1_11580693_11578555 or NZ_CP016211_1_3588381_3586222
   KEGG R01778; MetaNetX MNXR100551

16. Lauroyl-CoA:acetyl-CoA C-acyltransferase, EC 2.3.1.16
   Acetyl-CoA + Lauroyl-CoA ⇌ CoA + 3-Oxotetradecanoyl-CoA  (cytosol)
   Genes: NZ_CP016211_1_11582027_11580759 or NZ_CP016211_1_11746263_11747450
   KEGG R03858; MetaNetX MNXR95201

17. (S)-3-Hydroxytetradecanoyl-CoA:NAD+ oxidoreductase, EC 1.1.1.35
   H+ + NADH + 3-Oxotetradecanoyl-CoA → NAD + (S)-3-Hydroxytetradecanoyl-CoA  (cytosol)
   Genes: NZ_CP016211_1_11580693_11578555 or NZ_CP016211_1_3588381_3586222
   KEGG R04739; MetaNetX MNXR100547

18. rxn07681, EC 2.3.1.16
   Acetyl-CoA + OPC6-CoA ⇌ CoA + 3-Oxo-OPC8-CoA  (cytosol)
   Genes: NZ_CP016211_1_11582027_11580759 or NZ_CP016211_1_11746263_11747450
   KEGG R07891; MetaNetX MNXR111474

19. rxn07680, EC 1.1.1.35
   NAD + 3-Hydroxy-OPC8-CoA ⇌ H+ + NADH + 3-Oxo-OPC8-CoA  (cytosol)
   Genes: NZ_CP016211_1_11580693_11578555 or NZ_CP016211_1_3588381_3586222
   KEGG R07890; MetaNetX MNXR111473

20. rxn07685, EC 2.3.1.16
   Acetyl-CoA + OPC4-CoA ⇌ CoA + 3-Oxo-OPC6-CoA  (cytosol)
   Genes: NZ_CP016211_1_11582027_11580759 or NZ_CP016211_1_11746263_11747450
   KEGG R07895; MetaNetX MNXR111478

21. rxn07684, EC 1.1.1.35
   NAD + 3-Hydroxy-OPC6-CoA ⇌ H+ + NADH + 3-Oxo-OPC6-CoA  (cytosol)
   Genes: NZ_CP016211_1_11580693_11578555 or NZ_CP016211_1_3588381_3586222
   KEGG R07894; MetaNetX MNXR111477

22. rxn07689, EC 2.3.1.16
   Acetyl-CoA + (+)-7-Isojasmonic acid CoA ⇌ CoA + 3-Oxo-OPC4-CoA  (cytosol)
   Genes: NZ_CP016211_1_11582027_11580759 or NZ_CP016211_1_11746263_11747450
   KEGG R07899; MetaNetX MNXR111482

23. rxn07688, EC 1.1.1.35
   NAD + 3-Hydroxy-OPC4-CoA ⇌ H+ + NADH + 3-Oxo-OPC4-CoA  (cytosol)
   Genes: NZ_CP016211_1_11580693_11578555 or NZ_CP016211_1_3588381_3586222
   KEGG R07898; MetaNetX MNXR111481

24. rxn07727, EC 2.3.1.16
   Acetyl-CoA + (4Z,7Z,10Z,13Z,16Z,19Z)-Docosahexaenoyl-CoA ⇌ CoA + (6Z,9Z,12Z,15Z,18Z,21Z)-3-Oxotetracosahexa-6,9,12,15,18,21-enoyl-CoA  (cytosol)
   Genes: NZ_CP016211_1_11582027_11580759 or NZ_CP016211_1_11746263_11747450
   KEGG R07937; MetaNetX MNXR111520

25. rxn07743, EC 2.3.1.16
   Acetyl-CoA + (4Z,7Z,10Z,13Z,16Z)-Docosapentaenoyl-CoA ⇌ CoA + (6Z,9Z,12Z,15Z,18Z)-3-Oxotetracosapenta-6,9,12,15,18-enoyl-CoA  (cytosol)
   Genes: NZ_CP016211_1_11582027_11580759 or NZ_CP016211_1_11746263_11747450
   KEGG R07953; MetaNetX MNXR111536

26. 7-methyl-3-oxo-6-octenoyl-CoA:acetyl-CoA C-acyltransferase, EC 2.3.1.16
   CoA + 7-Methyl-3-oxo-6-octenoyl-CoA ⇌ Acetyl-CoA + 5-Methylhex-4-enoyl-CoA  (cytosol)
   Genes: NZ_CP016211_1_11582027_11580759 or NZ_CP016211_1_11746263_11747450
   KEGG R08091; MetaNetX MNXR111670

27. 3-methylcrotonyl-CoA:acetyl-CoA C-acyltransferase, EC 2.3.1.16
   CoA + 5-Methyl-3-oxo-4-hexenoyl-CoA ⇌ H+ + Acetyl-CoA + Dimethylacryloyl-CoA  (cytosol)
   Genes: NZ_CP016211_1_11582027_11580759 or NZ_CP016211_1_11746263_11747450
   KEGG R08095; MetaNetX MNXR111674

28. 4-Coumarate:CoA ligase (AMP-forming), EC 6.2.1.12
   ATP + CoA + 4-Coumarate → H+ + AMP + PPi + 4-Coumaroyl-CoA  (cytosol)
   Genes: NZ_CP016211_1_5548395_5550164
   KEGG R01616; MetaNetX MNXR94998

29. Caffeate:CoA ligase (AMP-forming), EC 6.2.1.12
   ATP + CoA + Caffeate → H+ + AMP + PPi + Caffeoyl-CoA  (cytosol)
   Genes: NZ_CP016211_1_5548395_5550164
   KEGG R01943; MetaNetX MNXR96446

30. (S)-3-Hydroxybutanoyl-CoA:NAD+ oxidoreductase, EC 1.1.1.35
   NAD + (S)-3-Hydroxybutyryl-CoA ⇌ H+ + NADH + Acetoacetyl-CoA  (cytosol)
   Genes: NZ_CP016211_1_11580693_11578555 or NZ_CP016211_1_3588381_3586222
   KEGG R01975; MetaNetX MNXR100541

31. Ferulate:CoA ligase (AMP-forming), EC 6.2.1.12
   ATP + CoA + Ferulate → H+ + AMP + PPi + Feruloyl-CoA  (cytosol)
   Genes: NZ_CP016211_1_13304001_13305551 or NZ_CP016211_1_4373717_4372296 or NZ_CP016211_1_5282136_5280625 or NZ_CP016211_1_5548395_5550164 or NZ_CP016211_1_8035431_8036960
   KEGG R02194; MetaNetX MNXR99582

32. Sinapate:CoA ligase (AMP-forming), EC 6.2.1.12
   ATP + CoA + Sinapate → H+ + AMP + PPi + Sinapoyl-CoA  (cytosol)
   Genes: NZ_CP016211_1_5548395_5550164
   KEGG R02221; MetaNetX MNXR107386

33. trans-Cinnamate:CoA ligase (AMP-forming), EC 6.2.1.12
   ATP + CoA + (E)-Cinnamate → H+ + AMP + PPi + Cinnamoyl-CoA  (cytosol)
   Genes: NZ_CP016211_1_5548395_5550164
   KEGG R02255; MetaNetX MNXR107411

34. 3alpha,7alpha,24-trihydroxy-5beta-cholestanoyl-CoA:NAD+ oxidoreductase, EC 1.1.1.35
   NAD + 3alpha,7alpha,24-Trihydroxy-5beta-cholestanoyl-CoA ⇌ H+ + NADH + 3alpha,7alpha-Dihydroxy-5beta-24-oxocholestanoyl-CoA  (cytosol)
   Genes: NZ_CP016211_1_11580693_11578555 or NZ_CP016211_1_3588381_3586222
   KEGG R04810; MetaNetX MNXR109134

35. acetyl-CoA C-acyltransferase, putative / 3-ketoacyl-CoA thiolase, putative, EC 2.3.1.16
   CoA + 3alpha,7alpha-Dihydroxy-5beta-24-oxocholestanoyl-CoA → Propionyl-CoA + Chenodeoxyglycocholoyl-CoA  (cytosol)
   Genes: NZ_CP016211_1_11582027_11580759 or NZ_CP016211_1_11746263_11747450

36. 3alpha,7alpha,12alpha,24-tetrahydroxy-5beta-cholestanoyl-CoA:NAD+ oxidoreductase, EC 1.1.1.35
   NAD + 3alpha,7alpha,12alpha,24-Tetrahydroxy-5beta-cholestanoyl-CoA ⇌ H+ + NADH + 3alpha,7alpha,12alpha-Trihydroxy-5beta-24-oxocholestanoyl-CoA  (cytosol)
   Genes: NZ_CP016211_1_11580693_11578555 or NZ_CP016211_1_3588381_3586222
   KEGG R04812; MetaNetX MNXR109136

37. 3alpha,7alpha,12alpha,24-tetrahydroxy-5beta-cholestanoyl-CoA:NAD+ oxidoreductase, EC 1.1.1.35
   NAD + (24R,25R)-3alpha,7alpha,12alpha,24-Tetrahydroxy-5beta-cholestan-26- oyl-CoA ⇌ H+ + NADH + 3alpha,7alpha,12alpha-Trihydroxy-5beta-24-oxocholestanoyl-CoA  (cytosol)
   Genes: NZ_CP016211_1_11580693_11578555 or NZ_CP016211_1_3588381_3586222

38. (3S)-3-Hydroxyacyl-CoA:NAD+ oxidoreductase, EC 1.1.1.35
   NAD + (Hydroxymethylphenyl)succinyl-CoA ⇌ H+ + NADH + Benzoylsuccinyl-CoA  (cytosol)
   Genes: NZ_CP016211_1_11580693_11578555 or NZ_CP016211_1_3588381_3586222
   KEGG R05575; MetaNetX MNXR109693

39. 4-coumarate:CoA ligase (AMP-forming), EC 6.2.1.12
   ATP + CoA + 5-Hydroxyferulate → AMP + PPi + 5-Hydroxyferuloyl-CoA  (cytosol)
   Genes: NZ_CP016211_1_5548395_5550164
   KEGG R06583; MetaNetX MNXR110369

40. (S)-3-hydroxyacyl-CoA:NAD+ oxidoreductase, EC 1.1.1.35
   H+ + NADH + 3-Oxoadipyl-CoA → NAD + (3S)-3-Hydroxyadipyl-CoA  (cytosol)
   Genes: NZ_CP016211_1_11580693_11578555 or NZ_CP016211_1_3588381_3586222
   KEGG R06941; MetaNetX MNXR100555

41. 3-hydroxy-5-methylhex-4-enoyl-CoA:NAD+ oxidoreductase, EC 1.1.1.35
   NAD + 3-Hydroxy-5-methylhex-4-enoyl-CoA ⇌ H+ + NADH + 5-Methyl-3-oxo-4-hexenoyl-CoA  (cytosol)
   Genes: NZ_CP016211_1_11580693_11578555 or NZ_CP016211_1_3588381_3586222
   KEGG R08094; MetaNetX MNXR111673

42. 3-hydroxyacyl-CoA dehydrogenase (3-oxooctadecanoyl-CoA), EC 1.1.1.35
   NAD + (S)-3-Hydroxyoctadecanoyl-CoA → H+ + NADH + 3-Oxostearoyl-CoA  (cytosol)
   Genes: NZ_CP016211_1_11580693_11578555 or NZ_CP016211_1_3588381_3586222

43. 3-ketoacyl-CoA thiolase, EC 2.3.1.16
   CoA + 3-Oxostearoyl-CoA → H+ + Acetyl-CoA + Palmitoyl-CoA  (cytosol)
   Genes: NZ_CP016211_1_11582027_11580759 or NZ_CP016211_1_11746263_11747450

44. 3-Hydroxy-2-methylpropanoate:NAD+ oxidoreductase, EC 1.1.1.35
   NAD + (2R)-3-hydroxy-2-methylpropanoate ⇌ H+ + NADH + (2S)-2-methyl-3-oxopropanoate  (cytosol)
   Genes: NZ_CP016211_1_11580693_11578555 or NZ_CP016211_1_3588381_3586222